Organism: Triticum dicoccoides
Source: MapMan bin assignment (PLAZA 5.0)

Genes assigned to this bin (4):
- LOC119267239 (protein RRP6-like 2)
- LOC119331731 (protein RRP6-like 2)
- LOC119284711 (protein RRP6-like 2)
- TRIDC4BG047240

MapMan bin: RNA processing > RNA surveillance > exosome complex > associated co-factor activities > exoribonuclease (RRP6L)
Identifier: 16.4.1.2.1
Parent bin: RNA processing > RNA surveillance > exosome complex > associated co-factor activities
